A KEGG organism pathway
Organism: Oncorhynchus keta (chum salmon) (Eukaryotes > Animals > Fishes > other Teleostei)
Projected from a reference pathway through KEGG orthologs, so not all of it need apply to this organism.

[Genes]
* pole (118358058): DNA polymerase epsilon catalytic subunit A [K02324; EC 2.7.7.7]
* pole2 (118362241): DNA polymerase epsilon subunit 2 isoform X1 [K02325; EC 2.7.7.7]
* pole3 (118387309): DNA polymerase epsilon subunit 3 [K02326; EC 2.7.7.7]
* pold1 (118383450): DNA polymerase delta catalytic subunit isoform X1 [K02327; EC 2.7.7.7]
* pold2 (118373266): DNA polymerase delta subunit 2 [K02328]
* polb (118393340): DNA polymerase beta [K02330; EC 2.7.7.7, 4.2.99.-]
* polg (118401111): DNA polymerase subunit gamma-1 [K02332; EC 2.7.7.7]
* polg2 (118389209): DNA polymerase gamma 2 [K02333]
* pold3 (118390413): DNA polymerase delta subunit 3 [K03504]
* pold4 (118362973): DNA polymerase delta subunit 4 [K03505]
* pole4 (118375114): DNA polymerase epsilon subunit 4 [K03506; EC 2.7.7.7]
* 118388917: DNA polymerase epsilon subunit 4-like [K03506; EC 2.7.7.7]
* 118389332: DNA polymerase lambda-like [K03512; EC 2.7.7.7, 4.2.99.-]
* mutyh (118387183): adenine DNA glycosylase [K03575; EC 3.2.2.31]
* unga (118358415): uracil DNA glycosylase a isoform X1 [K03648; EC 3.2.2.27]
* mpg (118375057): DNA-3-methyladenine glycosylase isoform X1 [K03652; EC 3.2.2.21]
* 118361430: uncharacterized protein LOC118361430 [K03660; EC 3.2.2.-, 4.2.99.18]
* ogg1 (118370703): N-glycosylase/DNA lyase [K03660; EC 3.2.2.-, 4.2.99.18]
* fen1 (118370656): flap endonuclease 1 isoform X1 [K04799; EC 3.1.-.-]
* zgc:110269 (118402307): probable flap endonuclease 1 homolog isoform X1 [K04799; EC 3.1.-.-]
* 118371716: proliferating cell nuclear antigen-like [K04802]
* 118393361: proliferating cell nuclear antigen [K04802]
* pargl (118370344): poly(ADP-ribose) glycohydrolase isoform X1 [K07759; EC 3.2.1.143]
* 118381723: poly(ADP-ribose) glycohydrolase-like [K07759; EC 3.2.1.143]
* pnkp (118384526): LOW QUALITY PROTEIN: bifunctional polynucleotide phosphatase/kinase [K08073; EC 3.1.3.32, 2.7.1.78]
* neil1 (118374852): endonuclease 8-like 1 [K10567; EC 3.2.2.-, 4.2.99.18]
* neil3 (118379525): endonuclease 8-like 3 [K10569; EC 3.2.2.-, 4.2.99.18]
* lig1 (118401777): DNA ligase 1 [K10747; EC 6.5.1.1, 6.5.1.6, 6.5.1.7]
* rfc1 (127924714): LOW QUALITY PROTEIN: replication factor C subunit 1 [K10754]
* 118359116: replication factor C subunit 4-like isoform X1 [K10755]
* rfc2 (118389984): replication factor C subunit 2 [K10755]
* 118391329: replication factor C subunit 4-like [K10755]
* rfc5 (118371985): replication factor C subunit 5 [K10756]
* rfc3 (127933016): replication factor C subunit 3 isoform X1 [K10756]
* 118374000: LOW QUALITY PROTEIN: DNA-(apurinic or apyrimidinic site) endonuclease [K10771; EC 3.1.11.2]
* 118380931: endonuclease III-like protein 1 [K10773; EC 3.2.2.-, 4.2.99.18]
* 127927530: endonuclease III-like protein 1 [K10773; EC 3.2.2.-, 4.2.99.18]
* lig3 (118389873): DNA ligase 3 isoform X1 [K10776; EC 6.5.1.1]
* parp4 (118386232): protein mono-ADP-ribosyltransferase PARP4 [K10798; EC 2.4.2.-]
* 118400336: protein mono-ADP-ribosyltransferase PARP3-like [K10798; EC 2.4.2.-]
* parp2 (118401891): poly [ADP-ribose] polymerase 2 [K10798, K28005; EC 2.4.2.-, 2.4.2.30]
* smug1 (118400357): single-strand-selective monofunctional uracil-DNA glycosylase 1 [K10800; EC 3.2.2.-]
* 118361419: methyl-CpG-binding domain protein 4 [K10801; EC 3.2.2.-]
* 118366035: high mobility group-T protein-like [K10802]
* 118384892: high mobility group-T protein isoform X1 [K10802]
* 118397038: high mobility group protein B1-like [K10802]
* 127933021: high mobility group-T protein-like [K10802]
* 118364327: DNA repair protein XRCC1-like [K10803]
* 118367383: DNA repair protein XRCC1-like [K10803]
* xndc1n (118390175): DNA repair protein XRCC1 isoform X1 [K10803]
* tdp1 (118362810): tyrosyl-DNA phosphodiesterase 1 [K10862; EC 3.1.4.-]
* aptx (118392862): aprataxin [K10863; EC 3.6.1.70, 3.6.1.71, 3.6.1.72]
* adprs (118368124): ADP-ribosylhydrolase ARH3 [K11687; EC 3.2.1.143]
* 118374273: G/T mismatch-specific thymine DNA glycosylase-like [K20813; EC 3.2.2.29]
* 118396407: G/T mismatch-specific thymine DNA glycosylase-like isoform X1 [K20813; EC 3.2.2.29]
* tdg.1 (118396411): thymine DNA glycosylase, tandem duplicate 1 [K20813; EC 3.2.2.29]
* 127926125: G/T mismatch-specific thymine DNA glycosylase-like [K20813; EC 3.2.2.29]
* parp1 (118387019): poly [ADP-ribose] polymerase 1 [K24070; EC 2.4.2.30]

Name of this pathway: Base excision repair - Oncorhynchus keta (chum salmon)
KEGG pathway oke03410
Class: Genetic Information Processing > Replication and repair
